A KEGG organism pathway
Organism: Oppia nitens (Eukaryotes > Animals > other Arthropods > Chelicerates)
Derived from the reference map by orthology, which does not show that the pathway is active here.
Only part of this genome's gene assignments is listed here.

Genes:
SkpA (128959346): S-phase kinase-associated protein 1 [K03094]
128957217: casein kinase II subunit beta [K03115]
HDAC1 (128952519): histone deacetylase 1/2 [K06067; EC 3.5.1.98]
eff (128952529): ubiquitin-conjugating enzyme E2 D [K06689; EC 2.3.2.23]
Caf1-55 (128954833): histone-binding protein RBBP4 [K10752]
wds (128956381): COMPASS component SWD3 [K14963]

Name of this pathway: Polycomb repressive complex - Oppia nitens
KEGG pathway ont03083
Class: Genetic Information Processing > Chromosome
